CTP biosynthesis via de novo pathway in Paenibacillus rhizovicinus

Class: Pyrimidine metabolism. Proteins placed by automatic annotation (unreviewed entries).

Sub-pathway: UDP from UMP (UMPK route)
Step 1 of 1: UMP kinase (EC 2.7.4.22). Genes: pyrH (GZH47_03760, A0A6C0NVU2), pyrH (GZH47_16990, A0A6C0P1I1)
  UMP + ATP = UDP + ADP [RHEA:24400]

Sub-pathway: CTP from UDP
Step 2 of 2: CTP synthase (glutamine hydrolyzing) (EC 6.3.4.2). Genes: pyrG (GZH47_14965, A0A6C0P5U3)
  UTP + L-glutamine + ATP + H2O = CTP + L-glutamate + ADP + phosphate + 2 H(+) [RHEA:26426]
  UTP + NH4(+) + ATP = CTP + ADP + phosphate + 2 H(+) [RHEA:16597]
  L-glutamine + H2O = L-glutamate + NH4(+) [RHEA:15889]
